Pentose phosphate pathway in Marchantia polymorpha

Class: Carbohydrate degradation. Proteins placed by automatic annotation (unreviewed entries).

Sub-pathway: D-ribose 5-phosphate from D-ribulose 5-phosphate (non-oxidative stage)
Step 1 of 1: ribose-5-phosphate isomerase (EC 5.3.1.6). Genes: MARPO_0213s0005 (A0A2R6W026), MARPO_0109s0045 (A0A2R6WCP5)
  aldehydo-D-ribose 5-phosphate = D-ribulose 5-phosphate [RHEA:14657]

Sub-pathway: D-glyceraldehyde 3-phosphate and beta-D-fructose 6-phosphate from D-ribose 5-phosphate and D-xylulose 5-phosphate (non-oxidative stage)
Step 2 of 3: transaldolase (EC 2.2.1.2). Genes: MARPO_0092s0071 (A0A2R6WGY4), MARPO_0092s0073 (A0A2R6WGY5), MARPO_0092s0072 (A0A2R6WGY9)
  D-sedoheptulose 7-phosphate + D-glyceraldehyde 3-phosphate = D-erythrose 4-phosphate + beta-D-fructose 6-phosphate [RHEA:17053]

Sub-pathway: D-ribulose 5-phosphate from D-glucose 6-phosphate (oxidative stage)
Step 1 of 3: glucose-6-phosphate dehydrogenase (NADP(+)) (EC 1.1.1.49); glucose-6-phosphate dehydrogenase [NAD(P)(+)] (EC 1.1.1.363). Genes: MARPO_0067s0088 (A0A2R6WQ79), MARPO_0052s0085 (A0A2R6WWR9), MARPO_0009s0122 (A0A2R6XLN4)
  D-glucose 6-phosphate + NADP(+) = 6-phospho-D-glucono-1,5-lactone + NADPH + H(+) [RHEA:15841]
Step 2 of 3: 6-phosphogluconolactonase (EC 3.1.1.31). Genes: MARPO_0009s0152 (A0A2R6XLS1)
  6-phospho-D-glucono-1,5-lactone + H2O = 6-phospho-D-gluconate + H(+) [RHEA:12556]
Step 3 of 3: phosphogluconate dehydrogenase (NADP(+)-dependent, decarboxylating) (EC 1.1.1.44). Genes: MARPO_0056s0142 (A0A2R6WV15), MARPO_0048s0006 (A0A2R6WYE3)
  6-phospho-D-gluconate + NADP(+) = D-ribulose 5-phosphate + CO2 + NADPH [RHEA:10116]

Not placed at a step:
Other members. Genes: MARPO_0189s0003 (A0A2R6W1B2)
